# Protein homeostasis > ubiquitin-proteasome system > ubiquitin-fold protein conjugation > ubiquitin conjugation (ubiquitylation) > ubiquitin-ligase E3 activities > RING-domain E3 ligase activities > E3 ubiquitin ligase (PIR)

Organism: Capsicum annuum
Source: MapMan bin assignment (PLAZA 5.0)

Genes assigned to this bin (2):
- CAN.G1443.9
- CAN.G1659.2

Identifier: 19.2.2.1.4.3.7
Parent bin: Protein homeostasis > ubiquitin-proteasome system > ubiquitin-fold protein conjugation > ubiquitin conjugation (ubiquitylation) > ubiquitin-ligase E3 activities > RING-domain E3 ligase activities
